Organism: Mus musculus (translated from human by orthology)

Regulation collected from pathway and interaction resources:
1. Sar1a activates [this gene product] [Macrophage, SIGNOR; PMID 11208115, 30605680]
2. Ar (Androgen receptor) regulates transcription of [this gene product] [HTRIdb; PMID 20610535]
3. Foxp3 (Forkhead box protein P3) regulates transcription of [this gene product] [HTRIdb; PMID 20554955]
4. Binding partners, no direction known: Sec23a [HINT, Macrophage; PMID 17499046, 18843296, 28594326, 33961781, 35271311, 11208115]; Trip13 [HPRD, SPIKE; PMID 16189514]

Target: Sec24a
Identifier: Q3U2P1
Protein name: Protein transport protein Sec24A